Protein biosynthesis > ribosome biogenesis > large ribosomal subunit (LSU) > LSU proteome > component uL6
Oryza sativa Japonica Group, MapMan bin assignment (MapMan store resource 541)

Identifier: 17.1.2.1.6
Parent bin: Protein biosynthesis > ribosome biogenesis > large ribosomal subunit (LSU) > LSU proteome

Genes assigned to this bin (2):
- LOC4327999 (large ribosomal subunit protein uL6-like)
- LOC4347422 (60S ribosomal protein L9-like)
